DTTP biosynthesis in Mycolicibacterium fluoranthenivorans

Class: Pyrimidine metabolism. Proteins placed by automatic annotation (unreviewed entries).

Member: thymidylate synthase (EC 2.1.1.45). Genes: thyA (FHU31_002535, A0A7X5ZCZ4)
  dUMP + (6R)-5,10-methylene-5,6,7,8-tetrahydrofolate = 7,8-dihydrofolate + dTMP [RHEA:12104]
